D-alanine biosynthesis in Enterococcus ureasiticus

Class: Amino-acid biosynthesis. Proteins placed by automatic annotation (unreviewed entries).

Sub-pathway: D-alanine from L-alanine
Step 1 of 1: alanine racemase (EC 5.1.1.1). Genes: BCR21_10160 (A0A1E5GG83)
  L-alanine = D-alanine [RHEA:20249]
